One subsystem of EMBL GEMs Lactobacillus nagelii DSM 13675, a genome-scale metabolic model of Lactobacillus nagelii DSM 13675: 9 reactions and 10 genes.
The model file names no subsystems; reactions are grouped by the subsystem or pathway that their identifiers have in BiGG, VMH, KEGG or MetaCyc, so a group may be only a fragment of its pathway.

reaction | equation | compartment | EC | gene rule | PMID
Calcium transport via ABC system | ATP [cytosol] + H2O [cytosol] + Calcium [extracellular space] → ADP [cytosol] + Calcium [cytosol] + H+ [cytosol] + Phosphate [cytosol] | several | 3.6.3.8 | G6O73_RS09435 [WP_057886574_1] | -
Glycerol-3-phosphate dehydrogenase (ubiquinone-8) | Glycerol 3-phosphate + Ubiquinone-8 → Dihydroxyacetone phosphate + Ubiquinol-8 | cytosol | - | G6O73_RS09585 [WP_057886545_1] | -
Glycerol-3-phosphate dehydrogenase (menaquinone-8) | Glycerol 3-phosphate + Menaquinone 8 → Dihydroxyacetone phosphate + Menaquinol 8 | cytosol | - | G6O73_RS09585 [WP_057886545_1] | -
Glycerol-3-phosphate dehydrogenase (demethylmenaquinone-8) | 2-Demethylmenaquinone 8 + Glycerol 3-phosphate → 2-Demethylmenaquinol 8 + Dihydroxyacetone phosphate | cytosol | 1.1.99.5 | G6O73_RS09585 [WP_057886545_1] | -
L-Lactate dehydrogenase (ubiquinone) | L-Lactate + Ubiquinone-8 → Pyruvate + Ubiquinol-8 | cytosol | 1.1.2.3 | G6O73_RS09655 [WP_057886532_1] and G6O73_RS09650 [WP_057886533_1] and G6O73_RS09645 [WP_057886534_1] | -
Pyruvate oxidase | H2O + Pyruvate + Ubiquinone-8 → Acetate + CO2 + Ubiquinol-8 | cytosol | - | G6O73_RS09405 [WP_057886579_1] | -
L-Lactate dehydrogenase (menaquinone) | L-Lactate + Menaquinone 8 → Menaquinol 8 + Pyruvate | cytosol | 1.1.2.3 | G6O73_RS09655 [WP_057886532_1] and G6O73_RS09650 [WP_057886533_1] and G6O73_RS09645 [WP_057886534_1] | -
NADPH Quinone Reductase (Ubiquinone-8) | H+ + Nicotinamide adenine dinucleotide phosphate - reduced + Ubiquinone-8 → Nicotinamide adenine dinucleotide phosphate + Ubiquinol-8 | cytosol | - | G6O73_RS09550 [WP_057886553_1] | -
Thioredoxin reductase (NADPH) | H+ + Nicotinamide adenine dinucleotide phosphate - reduced + Oxidized thioredoxin → Nicotinamide adenine dinucleotide phosphate + Reduced thioredoxin | cytosol | 1.8.1.9 | G6O73_RS00800 [WP_057884790_1] or G6O73_RS10165 [WP_057884920_1] or trxB [WP_083478539_1] | -

Subsystem: Oxidative Phosphorylation